Organism: Anacardium occidentale
Source: CashewCyc enzyme list, placed on PMN pathways by enzyme name (computationally predicted pathway/genome database)

Reaction steps:
1. 2'-deoxyadenosine + ATP => H+ + dAMP + ADP (EC 2.7.1.74, 2.7.1.76, 2.7.1.145)
   enzyme: 2'-deoxyadenosine kinase, encoded by Anaoc.0009s1308, Anaoc.0012s0120, Anaoc.1151s0001
2. ATP + dAMP => ADP + dADP (EC 2.7.4.13, 2.7.4.11)
   no enzyme is linked to this step in the database
3. ATP + dADP => ADP + dATP (EC 2.7.4.6)
   no enzyme is linked to this step in the database
4. 2'-deoxyguanosine + ATP => H+ + dGMP + ADP (EC 2.7.1.74, 2.7.1.113, 2.7.1.145)
   enzyme: 2'-deoxyguanosine kinase, encoded by Anaoc.0009s1308, Anaoc.0012s0120, Anaoc.1151s0001
5. ATP + dGMP <=> ADP + dGDP (EC 2.7.4.13, 2.7.4.12)
   no enzyme is linked to this step in the database
6. ATP + dGDP => ADP + dGTP (EC 2.7.4.6)
   no enzyme is linked to this step in the database

Genes (3): Anaoc.0009s1308, Anaoc.0012s0120, Anaoc.1151s0001

The pathway described above is: purine deoxyribonucleosides salvage

Identifier: PWY-7224
Pathway class: Metabolic Clusters; Purine Nucleotide Salvage
Evidence in the reference record: experimental

Summary (from the reference record of this pathway):
General Background Deoxyribonucleotides are synthesised de novo at the diphosphate level through reduction of the 2’-hydroxyl group of the corresponding ribonucleotides (see adenosine deoxyribonucleotides de novo biosynthesis II and guanosine deoxyribonucleotides de novo biosynthesis II). This reduction is mediated by the key enzyme ribonucleoside-diphosphate reductase. The de novo synthesis of ribonucleotides is very expensive, and organisms have adapted to salvage potential precursors from their environment. Since nucleotides can not be imported into the cell due to the negative charge of the phosphate groups, salvage is limited to free bases and nucleosides. Salvage is very important for many types of organisms and cells. It has been shown that in quiescent or terminally differentiated mammalian cells, resting in the G0 phase, ribonucleotide reductase is not produced due to a block during transcription and the cells rely on salvage for deoxyribonucleotides for DNA repair [PMID 3044582, 1696835]. Similarly, the salvage pathway is the sole provider of deoxyribonucleotides to be used in DNA repair or mitochondrial DNA replication in G1 cells. The deoxyribonucleosides enter through the cell membrane by facilitated diffusion via a low affinity, high capacity, non-concentrative nucleoside carrier protein with a wide specificity, possessed by almost all animal cells [PMID 3048401]. The next step in the salvage pathway is the phosphorylation of the nucleosides to monophosphates. Once phosphorylation occurs, the nucleotides are trapped intracellularly due to their negative charge. About This Pathway The salvage of purine deoxynucleosides to deoxynucleotides is common, but not universal. For example, the yeast Saccharomyces cerevisiae does not have the enzymes that phosphorylate purine deoxynucleosides to deoxynucleoside monophopsphates, and thus is not able to utilize this salvage pathway. Mammalian cells contain four principal nucleoside kinase salvage enzymes, namely deoxycytidine kinase (DCK, EC 2.7.1.74), thymidine kinases 1 and 2 (TK1 and TK2, EC 2.7.1.21), and deoxyguanosine kinase (DGUOK, EC 2.7.1.113). In addition, adenosine kinase (ADK, EC 2.7.1.20) should also be considered a deoxyribonucleoside salvage enzyme, because it is can phosphorylate 2'-deoxyadenosine, although with much lower efficiency that the other enzymes [PMID 7494863]. The phosphorylation of purine deoxyribonucleosides in mammalian cells is mediated predominantly by two of these enzymes, the cytosolic deoxycytidine kinase (DCK) and the mitochondrial deoxyguanosine kinase (DGUOK). The mitochondrial deoxyguanosine kinase is responsible for phosphorylation of purine deoxyribonucleosides in the mitochondrial matrix. It phosphorylate 2'-deoxyguanosine and 2'-deoxyinosine with high affinity (Km < 25 μM) and 2'-deoxyadenosine with lower affinity (Km > 60 μM) [PMID 6295492]. Despite of its name, deoxycytidine kinase catalyzes the phosphorylation of not only 2'-deoxycytidine but also 2'-deoxyadenosine and 2'-deoxyguanosine [PMID 3030413, 7494863]. The enzyme can utilize either ATP or UTP as phosphoryl donors, and based on comparison of in vitro kinetic data of cytarabine phosphorylation by both compounds it has been suggested that UTP is the in vivo relevant donor [PMID 2021937, 1406603]. While there do not appear to exist dedicated enzymes that catalyze the phosphorylation of deoxyribonucleoside 5'-monophosphates to the diphosphate form, the enzymes that catalyze the phosphorylation of ribonucleoside monophosphates, namely adenylate kinase (EC 2.7.4.3) and guanylate kinase (EC 2.7.4.8), appear to also catalyze the reaction with the deoxynucleotides in all species studied so far [PMID 11008000]. Once the diphosphate forms are generated, they are phosphorylated to the triphosphate forms by the broad-substrate range nucleoside-diphosphate kinase (EC 2.7.4.6) [PMID 1659321, 12009894].
